Phytohormone action > jasmonic acid > biosynthesis > oxophytodienoate reductase (OPR3)
Secale cereale, MapMan bin assignment (PLAZA 5.0)

Identifier: 11.7.1.6
Parent bin: Phytohormone action > jasmonic acid > biosynthesis

Genes assigned to this bin (2):
- GWHGASIY040831
- GWHGASIY040835
